Cyanoamino acid metabolism - Streptococcus mitis
KEGG pathway smb00460
Organism: Streptococcus mitis (Prokaryotes > Bacteria > Bacilli > Streptococcus)
The steps and any description are KEGG's general ones. This genome's genes are matched to them by orthology.
Class: Metabolism > Metabolism of other amino acids

## Reactions
  L-Aspartate => L-Asparagine. ATP + L-Aspartate + Ammonia <=> AMP + Diphosphate + L-Asparagine (R00483, EC 6.3.1.1). Catalysed by aspartate--ammonia ligase: asnA (smi_0313).
  L-Asparagine => L-Aspartate. L-Asparagine + H2O <=> L-Aspartate + Ammonia (R00485, EC 3.5.1.1). Catalysed by L-asparaginase: ansB (smi_0285).
  Glycine <=> L-Serine. 5,10-Methylenetetrahydrofolate + Glycine + H2O <=> Tetrahydrofolate + L-Serine (R00945, EC 2.1.2.1). Catalysed by glycine hydroxymethyltransferase: glyA (smi_1123).
